Anaplerotic Reactions in Methylophaga nitratireducenticrescens JAM1
Subsystem of EMBL GEMs Methylophaga nitratireducenticrescens JAM1, a genome-scale metabolic model of Methylophaga nitratireducenticrescens JAM1. It holds 4 reactions and 5 genes.
The model file names no subsystems; reactions are grouped by the subsystem or pathway that their identifiers have in BiGG, VMH, KEGG or MetaCyc, so a group may be only a fragment of its pathway.

1. Malic enzyme (NAD), EC 1.1.1.39
   L-Malate + NAD+ → CO2 + NADH + Pyruvate  (cytosol)
   Genes: WP_014706935.1

2. Inorganic diphosphatase, EC 3.6.1.1
   H2O + Diphosphate → H+ + 2 Phosphate  (cytosol)
   Genes: WP_014707075.1 or WP_014707425.1 or WP_041354362.1

3. Inorganic triphosphatase, EC 3.6.1.25
   H2O + Inorganic triphosphate → H+ + Phosphate + Diphosphate  (cytosol)
   Genes: WP_041354362.1

4. Phosphoenolpyruvate carboxylase, EC 4.1.1.31
   CO2 + H2O + Phosphoenolpyruvate → H+ + Oxaloacetate + Phosphate  (cytosol)
   Genes: WP_014708067.1